Organism: Oryza sativa Japonica Group
Source: MapMan bin assignment (MapMan store resource 541)

Genes assigned to this bin (3):
- LOC4328363 (EH domain-containing protein 1)
- LOC4337342 (EH domain-containing protein 1)
- LOC4341894 (EH domain-containing protein 1)

MapMan bin: Vesicle trafficking > endocytic trafficking > endocytic recycling > regulatory protein (EHD)
Identifier: 22.3.3.1
Parent bin: Vesicle trafficking > endocytic trafficking > endocytic recycling
